L-phenylalanine biosynthesis in Streptomyces luteolifulvus

Class: Amino-acid biosynthesis. Proteins placed by automatic annotation (unreviewed entries).

Sub-pathway: phenylpyruvate from prephenate
Step 1 of 1: prephenate dehydratase (EC 4.2.1.51). Genes: pheA (F7R91_05880, A0A6H9V3F2)
  prephenate + H(+) = 3-phenylpyruvate + CO2 + H2O [RHEA:21648]
